Organism: Salana multivorans. Proteins placed by automatic annotation (unreviewed entries).

Sub-pathway: succinyl-CoA from 2-oxoglutarate (dehydrogenase route)
Step 1 of 1: dihydrolipoyllysine-residue succinyltransferase (EC 2.3.1.61); oxoglutarate dehydrogenase (succinyl-transferring) (EC 1.2.4.2). Genes: EDD28_0249 (A0A3N2D7D5)
  N(6)-[(R)-dihydrolipoyl]-L-lysyl-[protein] + succinyl-CoA = N(6)-[(R)-S(8)-succinyldihydrolipoyl]-L-lysyl-[protein] + CoA [RHEA:15213]
  N(6)-[(R)-lipoyl]-L-lysyl-[protein] + 2-oxoglutarate + H(+) = N(6)-[(R)-S(8)-succinyldihydrolipoyl]-L-lysyl-[protein] + CO2 [RHEA:12188]

Sub-pathway: succinate from succinyl-CoA (ligase route)
Step 1 of 1: succinate--CoA ligase (ADP-forming) (EC 6.2.1.5); succinate--CoA ligase (GDP-forming) (EC 6.2.1.4). Genes: sucC (EDD28_2034, A0A3N2DCD1), sucD (EDD28_2035, A0A3N2DCG5)
  succinate + ATP + CoA = succinyl-CoA + ADP + phosphate [RHEA:17661]
  GTP + succinate + CoA = succinyl-CoA + GDP + phosphate [RHEA:22120]

Sub-pathway: fumarate from succinate (eukaryal route)
Step 1 of 1: succinate dehydrogenase (EC 1.3.5.1). Genes: EDD28_2073 (A0A3N2DDG4)
  a quinone + succinate = fumarate + a quinol [RHEA:40523]

Sub-pathway: (S)-malate from fumarate
Step 1 of 1: fumarate hydratase (EC 4.2.1.2). Genes: fumC (EDD28_2000, A0A3N2DCG3)
  (S)-malate = fumarate + H2O [RHEA:12460]

Sub-pathway: oxaloacetate from (S)-malate (quinone route)
Step 1 of 1: malate dehydrogenase (quinone) (EC 1.1.5.4). Genes: mqo (EDD28_0537, A0A3N2D8K5)
  (S)-malate + a quinone = a quinol + oxaloacetate [RHEA:46012]

Sub-pathway: isocitrate from oxaloacetate
Step 1 of 2: citrate synthase (unknown stereospecificity) (EC 2.3.3.16); citrate (Si)-synthase (EC 2.3.3.1). Genes: EDD28_0346 (A0A3N2D8K4)
  oxaloacetate + acetyl-CoA + H2O = citrate + CoA + H(+) [RHEA:16845]
Step 2 of 2: aconitate hydratase (EC 4.2.1.3). Genes: EDD28_3080 (A0A3N2D1Y9)
  citrate = D-threo-isocitrate [RHEA:10336]

Pathway: tricarboxylic acid cycle (carbohydrate metabolism) in Salana multivorans.
